EMBL GEMs Gloeobacter violaceus PCC 7421: Glycine, serine, alanine, and threonine metabolism
Organism: Gloeobacter violaceus PCC 7421
3 reactions and 3 genes.
The model file names no subsystems; reactions are grouped by the subsystem or pathway that their identifiers have in BiGG, VMH, KEGG or MetaCyc, so a group may be only a fragment of its pathway.

reaction | equation | compartment | EC | gene rule | PMID
HSDx | L-Homoserine + NAD+ <-> L-Aspartate 4-semialdehyde + H+ + NADH | cytosol | 1.1.1.3 | NP_925149.1 or NP_927241.1 | -
L-allo-Threonine Aldolase | L-Allo-threonine -> Acetaldehyde + Glycine | cytosol | 4.1.2.5 | NP_925424.1 | -
Threonine aldolase | L-Threonine -> Acetaldehyde + Glycine | cytosol | 4.1.2.5 | NP_925424.1 | -

Genes: NP_925149.1, NP_927241.1, NP_925424.1